# Naphthalene degradation - Pseudomonas coronafaciens pv. oryzae
KEGG pathway pcof00626
Organism: Pseudomonas coronafaciens pv. oryzae (Prokaryotes > Bacteria > other Gammaproteobacteria > Pseudomonas)
Genes are placed on KEGG's reference pathway by orthology. The organism may not use every step.
Class: Metabolism > Xenobiotics biodegradation and metabolism

Reactions:
1-Hydroxymethylnaphthalene => 1-Naphthaldehyde. 1-Hydroxymethylnaphthalene + NAD+ <=> 1-Naphthaldehyde + NADH + H+ (R06917, EC 1.1.1.1). Catalysed by S-(hydroxymethyl)glutathione dehydrogenase / alcohol dehydrogenase: POR16_17395; alcohol dehydrogenase: yiaY (POR16_05400).
(2-Naphthyl)methanol => 2-Naphthaldehyde. (2-Naphthyl)methanol + NAD+ <=> 2-Naphthaldehyde + NADH + H+ (R06927, EC 1.1.1.1). Catalysed by S-(hydroxymethyl)glutathione dehydrogenase / alcohol dehydrogenase: POR16_17395; alcohol dehydrogenase: yiaY.
